# Biosynthesis of various antibiotics - Pectobacterium cacticida
KEGG pathway pcac00998
Organism: Pectobacterium cacticida (Prokaryotes > Bacteria > Enterobacteria > Pectobacterium)
Derived from the reference map by orthology, which does not show that the pathway is active here.
Class: Metabolism > Biosynthesis of other secondary metabolites

## Reactions
- Anthraniloyl-CoA => 2-Methylquinolin-4-ol. Anthraniloyl-CoA + 2 Malonyl-CoA <=> 2-Methylquinolin-4-ol + 3 CO2 + 3 CoA (R12049, EC 2.3.1.-). Catalysed by acyl carrier protein: acpP (OI450_08075).
- Phosphoenolpyruvate <=> 3-Phosphonopyruvate (R00661, EC 5.4.2.9). Catalysed by phosphoenolpyruvate phosphomutase: aepX (OI450_03795).
- 3-Phosphonopyruvate => Phosphonoacetaldehyde. 3-Phosphonopyruvate <=> Phosphonoacetaldehyde + CO2 (R04053, EC 4.1.1.82). Catalysed by phosphonopyruvate decarboxylase: aepY (OI450_03790).
